S-adenosyl-L-methionine biosynthesis in Mycolicibacterium duvalii

Class: Amino-acid biosynthesis. Proteins placed by automatic annotation (unreviewed entries).

Sub-pathway: S-adenosyl-L-methionine from L-methionine
Step 1 of 1: methionine adenosyltransferase (EC 2.5.1.6). Genes: metK (MDUV_16850, A0A7I7JY91)
  L-methionine + ATP + H2O = S-adenosyl-L-methionine + phosphate + diphosphate [RHEA:21080]
